Vibrio-natriegens-ATCC_14048-M9 (27410/27410-2020-group-project-group-7_vibrio-natriegens): Arginine and proline metabolism
Organism: Vibrio natriegens NBRC 15636 = ATCC 14048 = DSM 759
39 reactions and 38 genes.
The model file names no subsystems; reactions are grouped by the subsystem or pathway that their identifiers have in BiGG, VMH, KEGG or MetaCyc, so a group may be only a fragment of its pathway.

1. Acetylornithine deacetylase, EC 3.5.1.16
   N2-Acetyl-L-ornithine + H2O => Acetate + Ornithine  (cytosol)
   Genes: WP_014233160.1

2. Ornithine carbamoyltransferase, EC 2.1.3.3
   Carbamoyl phosphate + Ornithine <=> L-Citrulline + H+ + Phosphate  (cytosol)
   Genes: WP_020334483.1

3. Argininosuccinate synthase, EC 6.3.4.5
   L-Aspartate + ATP + L-Citrulline => AMP + N(omega)-(L-Arginino)succinate + H+ + Diphosphate  (cytosol)
   Genes: WP_014233156.1 or WP_014233157.1

4. Argininosuccinate lyase, EC 4.3.2.1
   N(omega)-(L-Arginino)succinate <=> L-Arginine + Fumarate  (cytosol)
   Genes: WP_014233156.1

5. Arginine decarboxylase, EC 4.1.1.19
   L-Arginine + H+ => Agmatine + CO2  (cytosol)
   Genes: WP_024373026.1

6. Agmatinase, EC 3.5.3.11
   Agmatine + H2O => Putrescine + Urea  (cytosol)
   Genes: WP_014233532.1 or WP_020333152.1

7. Putrescine Transaminase, EC 2.6.1.82
   2-Oxoglutarate + Putrescine => 4-Aminobutanal + L-Glutamate  (cytosol)
   Genes: WP_024373021.1

8. Aminobutyraldehyde dehydrogenase, EC 1.2.1.3
   4-Aminobutanal + H2O + NAD+ => 4-Aminobutanoate + 2 H+ + NADH  (cytosol)
   Genes: WP_020335441.1

9. 4-aminobutyrate transaminase, EC 2.6.1.19
   4-Aminobutanoate + 2-Oxoglutarate => L-Glutamate + Succinic semialdehyde  (cytosol)
   Genes: WP_020335347.1 or WP_020336394.1 or WP_024373021.1

10. N-acetylglutamate synthase, EC 2.3.1.1
   Acetyl-CoA + L-Glutamate => N-Acetyl-L-glutamate + CoA + H+  (cytosol)
   Genes: WP_014232813.1

11. Acetylglutamate kinase, EC 2.7.2.8
   N-Acetyl-L-glutamate + ATP => N-Acetyl-L-glutamyl 5-phosphate + ADP  (cytosol)
   Genes: WP_014233158.1

12. N-acetyl-g-glutamyl-phosphate reductase, EC 1.2.1.38
   N-Acetyl-L-glutamate 5-semialdehyde + NADP+ + Phosphate <=> N-Acetyl-L-glutamyl 5-phosphate + H+ + NADPH  (cytosol)
   Genes: WP_020334620.1

13. Acetylornithine transaminase, EC 2.6.1.11
   N2-Acetyl-L-ornithine + 2-Oxoglutarate <=> N-Acetyl-L-glutamate 5-semialdehyde + L-Glutamate  (cytosol)
   Genes: WP_014233192.1 or WP_024373021.1

14. N-acetylornithine deacetylase
   N-Acetyl-L-glutamate 5-semialdehyde + H2O => Acetate + L-Glutamate 5-semialdehyde  (cytosol)
   Genes: WP_014233160.1

15. L-glutamate 5-semialdehyde dehydratase (spontaneous)
   L-Glutamate 5-semialdehyde => 1-Pyrroline-5-carboxylate + H+ + H2O  (cytosol)
   Genes: none (spontaneous)

16. 1-pyrroline-5-carboxylate dehydrogenase, EC 1.5.1.12
   1-Pyrroline-5-carboxylate + 2 H2O + NAD+ => L-Glutamate + H+ + NADH  (cytosol)
   Genes: WP_020335027.1

17. Glutamate 5-kinase, EC 2.7.2.11
   ATP + L-Glutamate => ADP + L-Glutamate 5-phosphate  (cytosol)
   Genes: WP_014231006.1

18. Glutamate-5-semialdehyde dehydrogenase, EC 1.2.1.41
   L-Glutamate 5-phosphate + H+ + NADPH => L-Glutamate 5-semialdehyde + NADP+ + Phosphate  (cytosol)
   Genes: WP_020333697.1

19. Pyrroline-5-carboxylate reductase, EC 1.5.1.2
   1-Pyrroline-5-carboxylate + 2 H+ + NADPH => NADP+ + L-Proline  (cytosol)
   Genes: WP_020333888.1 or WP_020334000.1

20. Proline dehydrogenase, EC 1.5.99.8
   FAD + L-Proline => 1-Pyrroline-5-carboxylate + FADH2 + H+  (cytosol)
   Genes: WP_020335027.1

21. Pyrroline-5-carboxylate reductase(nadh), EC 1.5.99.8
   1-Pyrroline-5-carboxylate + 2 H+ + NADH => NAD+ + L-Proline  (cytosol)
   Genes: WP_020333888.1

22. Succinate-semialdehyde dehydrogenase (NAD), EC 1.2.1.24
   H2O + NAD+ + Succinic semialdehyde => 2 H+ + NADH + Succinate  (cytosol)
   Genes: WP_014233917.1 or WP_020335229.1

23. Succinate-semialdehyde dehydrogenase (NADP), EC 1.2.1.79
   H2O + NADP+ + Succinic semialdehyde => 2 H+ + NADPH + Succinate  (cytosol)
   Genes: WP_020335229.1 or WP_020336395.1

24. L Arginine pyruvate transaminase, EC 2.6.1.84
   L-Arginine + Pyruvate <=> L-Alanine + 2-Oxoarginine  (cytosol)
   Genes: WP_031334744.1

25. Oxoarginine decarboxylase, EC 4.1.1.75
   H+ + 2-Oxoarginine => CO2 + 4-Guanidinobutanal  (cytosol)

26. 4 Guanidinobutanoate, EC 1.2.1.54
   H2O + NAD+ + 4-Guanidinobutanal => 2 H+ + NADH + 4 Guanidinobutanoate  (cytosol)
   Genes: WP_020332833.1

27. 4-Guanidinobutanoate amidinohydrolase, EC 3.5.3.7
   H2O + 4 Guanidinobutanoate => 4-Aminobutanoate + Urea  (cytosol)

28. Arginine succinyltransferase, EC 2.3.1.109
   L-Arginine + Succinyl-CoA => CoA + H+ + N2-Succinyl-L-arginine  (cytosol)
   Genes: WP_014233191.1

29. Succinylarginine dihydrolase, EC 3.5.3.23
   2 H+ + 2 H2O + N2-Succinyl-L-arginine => CO2 + 2 Ammonium + N2-Succinyl-L-ornithine  (cytosol)

30. Succinylornithine transaminase, EC 2.6.1.81
   2-Oxoglutarate + N2-Succinyl-L-ornithine => L-Glutamate + N2-Succinyl-L-glutamate 5-semialdehyde  (cytosol)
   Genes: WP_014233192.1

31. Succinylglutamic semialdehyde dehydrogenase, EC 1.2.1.71
   H2O + NAD+ + N2-Succinyl-L-glutamate 5-semialdehyde => 2 H+ + NADH + N2-Succinyl-L-glutamate  (cytosol)
   Genes: WP_020336178.1

32. Succinylglutamate desuccinylase, EC 3.5.1.96
   H2O + N2-Succinyl-L-glutamate => L-Glutamate + Succinate  (cytosol)
   Genes: WP_014231645.1

33. Ornithine cyclodeaminase, EC 4.3.1.12
   Ornithine => Ammonium + L-Proline  (cytosol)
   Genes: WP_014235037.1 or WP_024372791.1

34. Ornithine Decarboxylase, EC 4.1.1.17
   H+ + Ornithine => CO2 + Putrescine  (cytosol)
   Genes: WP_020333507.1

35. Aminopeptidase (pro-gly)
   H2O + L-Prolinylglycine => Glycine + L-Proline  (cytosol)
   Genes: WP_014230936.1 or WP_020333304.1 or WP_020333696.1 or WP_020334476.1

36. Arginine decarboxylase, EC 4.1.1.19
   L-Arginine + H+ => Agmatine + CO2  (periplasm)
   Genes: WP_024373026.1

37. Carbamoyl-phosphate synthase (glutamine-hydrolysing), EC 6.3.5.5
   2 ATP + L-Glutamine + H2O + Bicarbonate => 2 ADP + Carbamoyl phosphate + L-Glutamate + 2 H+ + Phosphate  (cytosol)
   Genes: WP_014230812.1 or WP_014230813.1 or (WP_014230812.1 and WP_014230813.1)

38. Glutathionylspermidine amidase, EC 3.5.1.-, 3.5.1.78
   Glutathionylspermidine + H2O => Reduced glutathione + Spermidine  (cytosol)
   Genes: WP_020332899.1

39. Glutathionylspermidine synthetase, EC 6.3.1.8, 6.3.1.9
   ATP + Reduced glutathione + Spermidine => ADP + Glutathionylspermidine + H+ + Phosphate  (cytosol)
   Genes: WP_020332899.1